Organism: Coffea canephora
Source: MapMan bin assignment (PLAZA 5.0)

Genes assigned to this bin (1):
- Cc02_g22840

MapMan bin: RNA processing > RNA 3'-end processing > mRNA polyadenylation > Cleavage and Polyadenylation Specificity Factor (CPSF) complex > nuclease component CPSF73-I
Identifier: 16.3.1.2.3
Parent bin: RNA processing > RNA 3'-end processing > mRNA polyadenylation > Cleavage and Polyadenylation Specificity Factor (CPSF) complex
